Organism: Rattus norvegicus (translated from human by orthology)
Modification: phosphorylation
Evidence: text mining, prediction, high-throughput screens or automatic expansion of pathway diagrams; not curated as such by hand; the effect may be indirect

Proteins and sites reported downstream:
Anxa1: Tyr21 [KEA; PMID 17570479]
Bcr: Tyr247 [KEA; PMID 17570479]; Tyr277 [PhosphoNetworks]
Blnk: Tyr96 [KEA; PMID 17570479]
Egfr: Tyr1017 [NCI-PID; PMID 11160627]; Tyr1068 [NCI-PID; PMID 11160627]; Tyr1091 [NCI-PID; PMID 11160627]; Tyr1109 [NCI-PID; PMID 11160627]; Tyr1171 [NCI-PID; PMID 11160627]; Tyr1196 [NCI-PID; PMID 11160627]
Lcp2: Tyr128 [KEA; PMID 17570479]
Pdpk1: Tyr376 [KEA; PMID 17570479]
Ptk2: Tyr397 [NCI-PID; PMID 10753828, 11369622, 12590707, 15728464]
Ptk2b: Tyr580 [KEA; PMID 17570479]
Pxn: Tyr31 [Sparser; PMID 16809022]; Tyr118 [Sparser; PMID 16809022]
Raf1: Tyr341 [KEA; PMID 17570479]
Rin1: Tyr35 [KEA; PMID 17570479]
Skap2: Tyr75 [KEA; PMID 17570479]
Snca: Tyr125 [NCI-PID; PMID 11078745, 12096713]; Ser129 [NCI-PID; PMID 11078745, 12096713]
Src: Tyr419 [REACH, Sparser; PMID 31287657]; Tyr530 [REACH, Sparser; PMID 31287657]
XP+221311: Tyr609 [KEA; PMID 17570479]
Znf24: Tyr335 [KEA; PMID 17570479]

Upstream protein: Hck
Protein name: Tyrosine-protein kinase HCK